Organism: Aureibaculum algae. Proteins placed by automatic annotation (unreviewed entries).

Sub-pathway: 2-dehydro-3-deoxy-D-gluconate from pectin
Step 4 of 5: 5-dehydro-4-deoxy-D-glucuronate isomerase (EC 5.3.1.17). Genes: kduI (FF125_02000, A0A5B7TRQ3)
  5-dehydro-4-deoxy-D-glucuronate = 3-deoxy-D-glycero-2,5-hexodiulosonate [RHEA:23896]

Pathway: pectin degradation (glycan metabolism) in Aureibaculum algae.
